Malonyl-CoA biosynthesis in Flavobacterium luteum

Class: Lipid metabolism. Proteins placed by automatic annotation (unreviewed entries).

Sub-pathway: malonyl-CoA from acetyl-CoA
Step 1 of 1: biotin carboxylase (EC 6.3.4.14). Genes: accC (F6464_07840, A0A7J5AEV1)
  N(6)-biotinyl-L-lysyl-[protein] + hydrogencarbonate + ATP = N(6)-carboxybiotinyl-L-lysyl-[protein] + ADP + phosphate + H(+) [RHEA:13501]
Step 1 of 1: acetyl-CoA carboxytransferase (EC 2.1.3.15). Genes: accA (F6464_08970, A0A7J5AFH3), accD (F6464_05160, A0A7J5AGN4)
  N(6)-carboxybiotinyl-L-lysyl-[protein] + acetyl-CoA = N(6)-biotinyl-L-lysyl-[protein] + malonyl-CoA [RHEA:54728]
